Organism: Triticum dicoccoides
Source: MapMan bin assignment (PLAZA 5.0)

Genes assigned to this bin (2):
- TRIDC3AG020240
- TRIDC3BG030480

MapMan bin: Coenzyme metabolism > coenzyme A biosynthesis > pantothenate biosynthesis > ketopantoate hydroxymethyltransferase
Identifier: 7.4.1.1
Parent bin: Coenzyme metabolism > coenzyme A biosynthesis > pantothenate biosynthesis
